Murein Biosynthesis in Acinetobacter equi 114
Subsystem of EMBL GEMs Acinetobacter equi 114, a genome-scale metabolic model of Acinetobacter equi 114. It holds 12 reactions and 8 genes.
The model file names no subsystems; reactions are grouped by the subsystem or pathway that their identifiers have in BiGG, VMH, KEGG or MetaCyc, so a group may be only a fragment of its pathway.

1. Murein D,D-carboxypeptidase (murein5p3p) (periplasm), EC 3.4.16.4
   H2O + Two linked disacharide pentapeptide and tripeptide murein units (uncrosslinked, middle of chain) -> D-Alanine + Two linked disacharide tetrapeptide and tripeptide murein units (uncrosslinked, middle of chain)  (periplasm)
   Genes: WP_054581457.1 or WP_054581505.1

2. Murein L,D-carboxypeptidase (murein4p3p) (periplasm), EC 3.4.17.13
   H2O + Two linked disacharide tetrapeptide and tripeptide murein units (uncrosslinked, middle of chain) -> D-Alanine + Two linked disacharide tripeptide murein units (uncrosslinked, middle of chain)  (periplasm)

3. Murein polymerizing transglycosylase
   2 Undecaprenyl-diphospho-N-acetylmuramoyl-(N-acetylglucosamine)-L-ala-D-glu-meso-2,6-diaminopimeloyl-D-ala-D-ala [cytosol] -> 2 H+ [cytosol] + 2 Undecaprenyl diphosphate [cytosol] + Two linked disacharide pentapeptide murein units (uncrosslinked, middle of chain) [periplasm]
   Genes: WP_054579975.1 or WP_054580886.1 or WP_054581744.1 or (WP_054580715.1 and WP_054580886.1) or (WP_054580715.1 and WP_054581744.1)

4. Murein crosslinking transpeptidase 1A:(A2pm->D-ala) (periplasm)
   Two linked disacharide pentapeptide murein units (uncrosslinked, middle of chain) -> D-Alanine + Two disacharide linked murein units, pentapeptide crosslinked tetrapeptide (A2pm->D-ala) (middle of chain)  (periplasm)
   Genes: WP_054580881.1 or WP_054580886.1 or WP_054581422.1 or WP_054581744.1

5. Murein D,D-carboxypeptidase (murein5px4p) (periplasm), EC 3.4.16.4
   H2O + Two disacharide linked murein units, pentapeptide crosslinked tetrapeptide (A2pm->D-ala) (middle of chain) -> D-Alanine + Two disacharide linked murein units, tetrapeptide corsslinked tetrapeptide (A2pm->D-ala) (middle of chain)  (periplasm)
   Genes: WP_054581457.1 or WP_054581505.1

6. Murein crosslinking transpeptidase 1B:(A2pm->A2pm) (periplasm)
   Two linked disacharide pentapeptide murein units (uncrosslinked, middle of chain) -> D-Alanyl-D-alanine + Two disacharide linked murein units, pentapeptide corsslinked tripeptide (A2pm->A2pm) (middle of chain)  (periplasm)
   Genes: WP_054580886.1 or WP_054581744.1

7. Murein D,D-carboxypeptidase (murein5p5p) (periplasm), EC 3.4.16.4
   H2O + Two linked disacharide pentapeptide murein units (uncrosslinked, middle of chain) -> D-Alanine + Two linked disacharide pentapeptide and tetrapeptide murein units (uncrosslinked, middle of chain)  (periplasm)
   Genes: WP_054581457.1 or WP_054581505.1

8. Murein D,D-carboxypeptidase (murein5p4p) (periplasm), EC 3.4.16.4
   H2O + Two linked disacharide pentapeptide and tetrapeptide murein units (uncrosslinked, middle of chain) -> D-Alanine + Two linked disacharide tetrapeptide murein units (uncrosslinked, middle of chain)  (periplasm)
   Genes: WP_054581457.1 or WP_054581505.1

9. Murein L,D-carboxypeptidase (murein4p4p) (periplasm), EC 3.4.17.13
   H2O + Two linked disacharide tetrapeptide murein units (uncrosslinked, middle of chain) -> D-Alanine + Two linked disacharide tetrapeptide and tripeptide murein units (uncrosslinked, middle of chain)  (periplasm)

10. Murein polymerizing transglycosylase 2 (three linked units)
   Undecaprenyl-diphospho-N-acetylmuramoyl-(N-acetylglucosamine)-L-ala-D-glu-meso-2,6-diaminopimeloyl-D-ala-D-ala [cytosol] + Two linked disacharide pentapeptide murein units (uncrosslinked, middle of chain) [periplasm] -> H+ [cytosol] + Undecaprenyl diphosphate [cytosol] + Three linked disacharide pentapeptide murein units (uncrosslinked, middle of chain) [periplasm]
   Genes: WP_054579975.1 or WP_054580886.1 or WP_054581744.1 or (WP_054580715.1 and WP_054580886.1) or (WP_054580715.1 and WP_054581744.1)

11. Murein crosslinking transpeptidase 1A:(A2pm->D-ala) (periplasm)
   Three linked disacharide pentapeptide murein units (uncrosslinked, middle of chain) -> 2 D-Alanine + Three disacharide linked murein units (pentapeptide crosslinked tetrapeptide (A2pm->D-ala) tetrapeptide corsslinked tetrapeptide (A2pm->D-ala)) (middle of chain)  (periplasm)
   Genes: WP_054580881.1 or WP_054580886.1 or WP_054581422.1 or WP_054581744.1

12. Murein D,D-carboxypeptidase (murein5px4px4p) (periplasm), EC 3.4.16.4
   H2O + Three disacharide linked murein units (pentapeptide crosslinked tetrapeptide (A2pm->D-ala) tetrapeptide corsslinked tetrapeptide (A2pm->D-ala)) (middle of chain) -> D-Alanine + Three disacharide linked murein units (tetrapeptide crosslinked tetrapeptide (A2pm->D-ala) & tetrapeptide corsslinked tetrapeptide (A2pm->D-ala)) (middle of chain)  (periplasm)
   Genes: WP_054581457.1 or WP_054581505.1

Genes: WP_054580881.1, WP_054580886.1, WP_054581422.1, WP_054581744.1, WP_054581457.1, WP_054581505.1, WP_054579975.1, WP_054580715.1